Fatty acid beta-oxidation in Zygotorulaspora mrakii

Class: Lipid metabolism. Proteins placed by automatic annotation (unreviewed entries).

Member: enoyl-CoA hydratase 2 (EC 4.2.1.119); (3R)-hydroxyacyl-CoA dehydrogenase (EC 1.1.1.n12). Genes: HG535_0D03840 (A0A7H9B2M1)
  a (3R)-3-hydroxyacyl-CoA = a (2E)-enoyl-CoA + H2O [RHEA:26526]
  a (3R)-3-hydroxyacyl-CoA + NAD(+) = a 3-oxoacyl-CoA + NADH + H(+) [RHEA:32711]
